Pathway: Toll-like receptor signaling pathway - Pochonia chlamydosporia
KEGG pathway pchm04620
Organism: Pochonia chlamydosporia (Eukaryotes > Fungi > Ascomycetes > Sordariomycetes)
Derived from the reference map by orthology, which does not show that the pathway is active here.
Only part of this genome's gene assignments is listed here.
Class: Organismal Systems > Immune system

Genes:
  VFPPC_08164: mitogen-activated protein kinase [K04371; EC 2.7.11.24]
  VFPPC_04885: rho GTPase [K04392]
  VFPPC_14511: mitogen-activated protein kinase sty1 [K04441; EC 2.7.11.24]
